MapMan bin: Cellular respiration > tricarboxylic acid cycle > succinyl-CoA ligase heterodimer > subunit alpha
Species: Tripterygium wilfordii
Database: MapMan bin assignment (PLAZA 5.0)
Identifier: 2.3.5.1
Parent bin: Cellular respiration > tricarboxylic acid cycle > succinyl-CoA ligase heterodimer

Genes assigned to this bin (2):
- TWI15G0763
- TWI81G0371
